EMBL GEMs Microvirgula aerodenitrificans DSM 15089: Fatty Acid Degradation
Organism: Microvirgula aerodenitrificans DSM 15089
3 reactions and 3 genes.
The model file names no subsystems; reactions are grouped by the subsystem or pathway that their identifiers have in BiGG, VMH, KEGG or MetaCyc, so a group may be only a fragment of its pathway.

1. Acyl-CoA dehydrogenase (butanoyl-CoA) (ACOAD1), EC 1.3.99.2
   Crotonoyl-CoA + H+ + NADH => Butanoyl-CoA + NAD+  (cytosol)
   Genes: WP_028499210.1 or WP_051528903.1

2. Acyl-CoA dehydrogenase (hexanoyl-CoA) (ACOAD2), EC 1.3.1.44
   H+ + Trans-Hex-2-enoyl-CoA + NADH => Hexanoyl-CoA (n-C6:0CoA) + NAD+  (cytosol)
   Genes: WP_028499210.1

3. Fatty acid  CoA ligase  tetradecanoate (FACOAL140)
   ATP + CoA + Tetradecanoate (n-C14:0) => AMP + Diphosphate + Tetradecanoyl-CoA (n-C14:0CoA)  (cytosol)
   Genes: WP_028498211.1